Adenosylcobalamin biosynthesis in Pandoraea nosoerga

Class: Cofactor biosynthesis. Proteins placed by automatic annotation (unreviewed entries).

Sub-pathway: adenosylcobalamin from cob(II)yrinate a,c-diamide
Step 2 of 7: corrinoid adenosyltransferase (EC 2.5.1.17). Genes: PNO31109_03062 (A0A5E4W401)
  2 cob(II)alamin + reduced [electron-transfer flavoprotein] + 2 ATP = 2 adenosylcob(III)alamin + 2 triphosphate + oxidized [electron-transfer flavoprotein] + 3 H(+) [RHEA:28671]
  2 cob(II)yrinate a,c diamide + reduced [electron-transfer flavoprotein] + 2 ATP = 2 adenosylcob(III)yrinate a,c-diamide + 2 triphosphate + oxidized [electron-transfer flavoprotein] + 3 H(+) [RHEA:11528]
Step 5 of 7: adenosylcobinamide-phosphate guanylyltransferase (EC 2.7.7.62); adenosylcobinamide kinase (EC 2.7.1.156). Genes: PNO31109_03053 (A0A5E4W7C0)
  adenosylcob(III)inamide phosphate + GTP + H(+) = adenosylcob(III)inamide-GDP + diphosphate [RHEA:22712]
  adenosylcob(III)inamide + ATP = adenosylcob(III)inamide phosphate + ADP + H(+) [RHEA:15769]
  adenosylcob(III)inamide + GTP = adenosylcob(III)inamide phosphate + GDP + H(+) [RHEA:15765]
Step 7 of 7: adenosylcobinamide-GDP ribazoletransferase (EC 2.7.8.26). Genes: cobS (PNO31109_03060, A0A5E4W6X1)
  alpha-ribazole + adenosylcob(III)inamide-GDP = adenosylcob(III)alamin + GMP + H(+) [RHEA:16049]
  alpha-ribazole 5'-phosphate + adenosylcob(III)inamide-GDP = adenosylcob(III)alamin 5'-phosphate + GMP + H(+) [RHEA:23560]

Not placed at a step:
Member: threonine-phosphate decarboxylase (EC 4.1.1.81). Genes: PNO31109_03055 (A0A5E4W8W5)
  O-phospho-L-threonine + H(+) = (R)-1-aminopropan-2-yl phosphate + CO2 [RHEA:11492]
Other members. Genes: cbiB (PNO31109_01451, A0A5E4TJB4), cobQ (PNO31109_03052, A0A5E4W8R8), cobD (PNO31109_03054, A0A5E4W8U9)
